Organism: Komagataeibacter europaeus. Proteins placed by automatic annotation (unreviewed entries).

Member: ribonucleoside-diphosphate reductase (EC 1.17.4.1). Genes: nrdB2 (KOEU_28900, A0A0M0EEF7), nrdZ (KOEU_28890, A0A0M0EFB0), nrdB1 (KOEU_10670, A0A0M0EIX9)
  a 2'-deoxyribonucleoside 5'-diphosphate + [thioredoxin]-disulfide + H2O = a ribonucleoside 5'-diphosphate + [thioredoxin]-dithiol [RHEA:23252]

Pathway: DNA replication (genetic information processing) in Komagataeibacter europaeus.
